Pyridoxine 5'-phosphate biosynthesis in Sphingomonas leidyi

Class: Cofactor biosynthesis. Proteins placed by automatic annotation (unreviewed entries).

Sub-pathway: pyridoxine 5'-phosphate from D-erythrose 4-phosphate
Step 5 of 5: pyridoxine 5'-phosphate synthase (EC 2.6.99.2). Genes: pdxJ (FHR20_003041, A0A7X5V1A6)
  3-amino-2-oxopropyl phosphate + 1-deoxy-D-xylulose 5-phosphate = pyridoxine 5'-phosphate + phosphate + 2 H2O + H(+) [RHEA:15265]
